Organism: Pseudomonas moraviensis. Proteins placed by automatic annotation (unreviewed entries).

Sub-pathway: glutathione from L-cysteine and L-glutamate
Step 1 of 2: glutamate--cysteine ligase (EC 6.3.2.2). Genes: gshA (CKQ80_12460, A0A2A2PK88)
  L-cysteine + L-glutamate + ATP = gamma-L-glutamyl-L-cysteine + ADP + phosphate + H(+) [RHEA:13285]
Step 2 of 2: glutathione synthase (EC 6.3.2.3). Genes: gshB (CKQ80_15760, A0A2A2PNA8)
  gamma-L-glutamyl-L-cysteine + glycine + ATP = glutathione + ADP + phosphate + H(+) [RHEA:13557]

Pathway: glutathione biosynthesis (sulfur metabolism) in Pseudomonas moraviensis.
